TCA cycle, glyoxylate bypass in Desulfosarcina alkanivorans PL12

Genome GCF_009688945.1 (Thermodesulfobacteriota); 2 of 2 orthologous groups present.

- AceA, Isocitrate lyase (COG2224; EC 4.1.3.1): DSCA_RS08695 (WP_155316057.1, 446 aa)
- AceB, Malate synthase (COG2225; EC 2.3.3.9): DSCA_RS08690 (WP_155316056.1, 533 aa)
